Flavonoid biosynthesis in Durio zibethinus

Class: Secondary metabolite biosynthesis. Proteins placed by automatic annotation (unreviewed entries).

Other members. Genes: LOC111309827 (A0A6P6AI77)
